# RNA biosynthesis > RNA polymerase III-dependent transcription > TFIIIc transcription factor complex > component TFC2/YY1

Organism: Oryza sativa ssp. japonica
Source: MapMan bin assignment (PLAZA 5.0)

Genes assigned to this bin (2):
- LOC4329635 (zinc finger transcription factor YY1)
- LOC4337562 (zinc finger transcription factor YY1)

Identifier: 15.4.4.2
Parent bin: RNA biosynthesis > RNA polymerase III-dependent transcription > TFIIIc transcription factor complex
